Organism: Brassica rapa
Source: MapMan bin assignment (PLAZA 5.0)

Genes assigned to this bin (72):
BraA08t34519Z, BraA08t34480Z, BraA08t33510Z, BraA06t25919Z, BraA06t25862Z, BraA01t01186Z, BraA07t29258Z, BraA04t17725Z, BraA09t41963Z, BraA09t39287Z, BraA01t02326Z, BraA05t21627Z, BraA07t28153Z, BraA07t30784Z, BraA07t29705Z, BraA04t18907Z, BraA07t29423Z, BraA07t31176Z, BraA03t13988Z, BraA09t40011Z, BraA08t34156Z, BraA08t35458Z, BraA01t03473Z, BraA09t39520Z, BraA09t40281Z,
BraA07t28920Z, BraA03t13369Z, BraA05t20845Z, BraA08t33509Z, BraA01t01184Z, BraA03t11315Z, BraA02t09324Z, BraA01t00106Z, BraA01t01188Z, BraA03t13779Z, BraA06t26167Z, BraA01t01183Z, BraA04t16901Z, BraA09t39233Z, BraA06t25099Z, BraA09t35761Z, BraA03t14335Z, BraA09t36561Z, BraA07t28880Z, BraA01t01185Z, BraA09t36612Z, BraA09t36359Z, BraA05t19121Z, BraA09t37100Z, BraA04t18122Z,
BraA04t16168Z, BraA04t17755Z, BraA04t18352Z, BraA10t45350Z, BraA08t32296Z, BraA05t19802Z, BraA08t33511Z, BraA03t09459Z, BraA10t42893Z, BraA04t15807Z, BraA09t36444Z, BraA09t39814Z, BraA02t09066Z, BraA03t13887Z, BraA08t34689Z, BraA02t04719Z, BraA06t24836Z, BraA03t14334Z, BraA03t10442Z, BraA02t05739Z, BraA01t01477Z, BraA09t40803Z

MapMan bin: RNA biosynthesis > transcriptional regulation > C2C2 transcription factor superfamily > transcription factor (DOF)
Identifier: 15.5.1.5
Parent bin: RNA biosynthesis > transcriptional regulation > C2C2 transcription factor superfamily
